Organism: Rattus norvegicus (translated from human by orthology)
Evidence: text mining, prediction, high-throughput screens or automatic expansion of pathway diagrams; not curated as such by hand

Text-mined or predicted regulation:
1. E2f4 regulates transcription of [this gene product] [ARACNe-GTEx, HTRIdb, PAZAR, DoRothEA confidence D; PMID 17531812]
2. Transcription factors without a cited paper, each regulates transcription of [this gene product]: A0A8I5ZMQ8, Egr1, Foxp1, Prdm14, Tfap2c, Zfp263 [PAZAR, DoRothEA confidence D]; Ets1 [ENCODE-proximal, PAZAR, DoRothEA confidence D]; Gtf2b, Polr3a, Six5, Tbp, Zbtb7a [ENCODE-proximal]; Tfdp1 [ReMap, DoRothEA confidence D]

Target: A6JTS4
Identifier: A6JTS4